Organism: Wigglesworthia glossinidia endosymbiont of Glossina morsitans, genome GCF_000247565.1 (Gammaproteobacteria); 7 of 9 orthologous groups of one pathway present.

- FolE, GTP cyclohydrolase I (COG0302; EC 3.5.4.16): WIGMOR_RS02275 (WP_014354222.1, 221 aa)
  GTP + H2O = 7,8-dihydroneopterin 3'-triphosphate + formate + H(+)
- NIF3, GTP cyclohydrolase II (COG0327; EC 3.5.4.16): WIGMOR_RS01690 (WP_014354112.1, 252 aa)
  GTP + H2O = 7,8-dihydroneopterin 3'-triphosphate + formate + H(+)
- FolB, Dihydroneopterin aldolase (COG1539; EC 4.1.2.25): WIGMOR_RS01430 (WP_014354063.1, 120 aa)
  7,8-dihydroneopterin = 6-hydroxymethyl-7,8-dihydropterin + glycolaldehyde
- FolK, 7,8-dihydro-6-hydroxymethylpterin-pyrophosphokinase (COG0801; EC 2.7.6.3): WIGMOR_RS02590 (WP_014354273.1, 161 aa)
  6-hydroxymethyl-7,8-dihydropterin + ATP = (7,8-dihydropterin-6-yl)methyl diphosphate + AMP + H(+)
- FolP, Dihydropteroate synthase (COG0294; EC 2.5.1.15): WIGMOR_RS02785 (WP_014354309.1, 280 aa)
  (7,8-dihydropterin-6-yl)methyl diphosphate + 4-aminobenzoate = 7,8-dihydropteroate + diphosphate
- FolC, Folylpolyglutamate synthase/Dihydrofolate synthase (COG0285; EC 6.3.2.12;EC 6.3.2.17): WIGMOR_RS02320 (WP_014354228.1, 418 aa)
  7,8-dihydropteroate + L-glutamate + ATP = 7,8-dihydrofolate + ADP + phosphate + H(+); (6S)-5,6,7,8-tetrahydrofolyl-(gamma-L-Glu)(n) + L-glutamate + ATP = (6S)-5,6,7,8-tetrahydrofolyl-(gamma-L-Glu)(n+1) + ADP + phosphate + H(+)
- FolA, Dihydrofolate reductase (COG0262; EC 1.5.1.3): WIGMOR_RS00125 (WP_014353824.1, 166 aa)
  (6S)-5,6,7,8-tetrahydrofolate + NADP(+) = 7,8-dihydrofolate + NADPH + H(+)
Not found in this genome: FolE2 (COG1469), PhoA (COG1785)

Pathway or system: Folate biosynthesis.
